Gluconeogenesis in Methanohalobium evestigatum Z-7303

Genome GCF_000196655.1 (Euryarchaeota); 2 of 6 orthologous groups present.

- PpsA, Phosphoenolpyruvate synthase/pyruvate phosphate dikinase (COG0574; EC 2.7.9.1;EC 2.7.9.2): METEV_RS01630 (WP_013193820.1, 886 aa), METEV_RS05345 (WP_013194532.1, 804 aa)
  pyruvate + phosphate + ATP = phosphoenolpyruvate + AMP + diphosphate + H(+); pyruvate + ATP + H2O = phosphoenolpyruvate + AMP + phosphate + 2 H(+)
- SuhB, Archaeal fructose-1,6-bisphosphatase (COG0483; EC 3.1.3.11): METEV_RS02175 (WP_013193921.1, 268 aa)
  beta-D-fructose 1,6-bisphosphate + H2O = beta-D-fructose 6-phosphate + phosphate
Not found in this genome: PckA (COG1866), PckG (COG1274), Fbp (COG0158), FbpC (COG3855)
